Organism: Zea mays Ms71
Source: MaizeGDB_E2P2_Ms71 E2P2 pathway table (computationally predicted pathway/genome database)

Reactions in order:
1. 4-coumarate + coenzyme A + ATP => (E)-4-coumaroyl-CoA + AMP + diphosphate (EC 6.2.1.12)
   enzyme: 4-coumarate--CoA ligase, encoded by Zm00035ab002570, Zm00035ab004580, Zm00035ab041820, Zm00035ab050390, Zm00035ab183470, Zm00035ab193930, Zm00035ab241470, Zm00035ab310000, Zm00035ab403950, Zm00035ab418330
2. 3 H+ + (E)-4-coumaroyl-CoA + 3 malonyl-CoA => naringenin chalcone + 3 CO2 + 4 coenzyme A (EC 2.3.1.74)
   enzyme: chalcone synthase, encoded by Zm00035ab046940, Zm00035ab116390, Zm00035ab204440, Zm00035ab204460, Zm00035ab228600
3. naringenin chalcone => (2S)-naringenin (EC 5.5.1.6)
   enzyme: chalcone isomerase, encoded by Zm00035ab063790, Zm00035ab107540, Zm00035ab107550, Zm00035ab110300, Zm00035ab169110, Zm00035ab199440, Zm00035ab218620, Zm00035ab246740, Zm00035ab267040, Zm00035ab387650
4. (2S)-naringenin + a reduced [NADPH-hemoprotein reductase] + dioxygen => 2-hydroxynaringenin + an oxidized [NADPH-hemoprotein reductase] + H2O + H+ (EC 1.14.14.162)
   no enzyme is linked to this step in the database
5. 2-hydroxynaringenin <=> dibenzoylmethane (spontaneous)
6. UDP-α-D-glucose + dibenzoylmethane => 3-C-glucosyl-2,4,4',6-tetrahydroxydibenzoylmethane + UDP + H+ (EC 2.4.1.360)
   no enzyme is linked to this step in the database
7. UDP-α-D-glucose + 3-C-glucosyl-2,4,4',6-tetrahydroxydibenzoylmethane => 3,5-di-C-glucosyl-2,4,4',6-tetrahydroxydibenzoylmethane + UDP + H+ (EC 2.4.1.-)
   no enzyme is linked to this step in the database
8. 3,5-di-C-glucosyl-2,4,4',6-tetrahydroxydibenzoylmethane => vicenin-2 + H2O (EC 4.2.1.M14)
   no enzyme is linked to this step in the database
9. 3-C-glucosyl-2,4,4',6-tetrahydroxydibenzoylmethane => vitexin + H2O (EC 4.2.1.M14)
   no enzyme is linked to this step in the database
   follows step 6
10. 3-C-glucosyl-2,4,4',6-tetrahydroxydibenzoylmethane => isovitexin + H2O (EC 4.2.1.M14)
   no enzyme is linked to this step in the database
   follows step 6
11. 3-C-glucosyl-2,4,4',6-tetrahydroxydibenzoylmethane <=> 6-C-glucosyl-2-hydroxynaringenin (spontaneous)
   follows step 6
12. (E)-4-coumaroyl-CoA + NADPH + H+ => dihydro-4-coumaroyl-CoA + NADP+ (EC 1.3.1.117)
   no enzyme is linked to this step in the database
   follows step 1
13. dihydro-4-coumaroyl-CoA + 3 malonyl-CoA + 3 H+ => phloretin + 4 coenzyme A + 3 CO2 (EC 2.3.1.74)
   enzyme: chalcone synthase, encoded by Zm00035ab046940, Zm00035ab116390, Zm00035ab204440, Zm00035ab204460, Zm00035ab228600
14. UDP-α-D-glucose + phloretin => nothofagin + UDP + H+ (EC 2.4.1.360)
   no enzyme is linked to this step in the database
15. UDP-α-D-glucose + nothofagin => 3',5'-di-C-glucosylphloretin + UDP + H+ (EC 2.4.1.-)
   no enzyme is linked to this step in the database

Genes (25): Zm00035ab002570, Zm00035ab004580, Zm00035ab041820, Zm00035ab050390, Zm00035ab183470, Zm00035ab193930, Zm00035ab241470, Zm00035ab310000, Zm00035ab403950, Zm00035ab418330, Zm00035ab046940, Zm00035ab116390, Zm00035ab204440, Zm00035ab204460, Zm00035ab228600, Zm00035ab063790, Zm00035ab107540, Zm00035ab107550, Zm00035ab110300, Zm00035ab169110, Zm00035ab199440, Zm00035ab218620, Zm00035ab246740, Zm00035ab267040, Zm00035ab387650

This is the pathway flavonoid di-C-glucosylation

Identifier: PWY-7897
Pathway class: Flavonoid Biosynthesis
Expected taxonomic range: Magnoliopsida
Expected taxonomic range: Magnoliopsida
References: PMID 28370711, 26462718

Summary (from the reference record of this pathway):
General Background Most flavonoid glycosides are O-glycosides, in which the sugar is linked to the flavonoid skeleton by an oxygen atom. In C-glycossylated flavonoids the anomeric carbon of the sugar is directly bound to an aromatic ring carbon through a C-C bond [PMID 17404902, 16305533]. Unlike the O-glycosidic bonds, C-glycosidic bonds are resistant to acid hydrolysis and glycosidase cleavage, and thus exhibit different properties from other glycosides [PMID 26462718]. C-glycosylated compounds occur in many plants, including species of bryophytes, pteridophytes, gymnosperms, and angiosperms. In addition, C-glycosides of flavonoids have been found in many plants. For example, citrus plants contain a large amount of C-glycosylflavonoids in their fruits and leaves, including both mono- and di-C-glucosides [PMID 11397442, 17960080]. C-glycosylated flavonoids are known to have medicinal properties, including antioxidant, antitumor, hepatoprotective, antidiabetic, and anti-inflammatory activities, indicating the potential health benefits of these compounds [PMID 26462718]. About This Pathway The enzymes that form the C-C bond of C-glycosylated compounds are known as C-glycosyltransferases (CGTs). Several CGT genes were identified from citrus trees, including Citrus clementina (clementine), Citrus hanaju, Citrus japonica (Kumquat), Citrus sinensis (navel orange), Citrus trifoliata (trifoliate orange), and Citrus unshiu (satsuma mandarin). The enzymes were more than 95% identical to each other, and 48% and 44% identical to the enzymes from rice and buckwheat, respectively [PMID 28370711]. The genes from Citrus japonica and Citrus unshiu were recombinantly expressed and purified and their activity was studied in detail. Both enzymes could act on the open-circular form of the flavanone 2-hydroxynaringenin. While the product of this glycosylation can undergo dehydration to form vitexin and isovitexin (probably due to the activity of an uncharacterized enzyme), it could also be C-glucosylated again. The second glycosylation also requires the open circular form of the substrate, as the enzyme does not act on vitexin and isovitexin. The product of this second glucosylation can also undergo dehydration, forming vicenin-2. The results indicate that the citrus CGT is able to catalyze both the first C-glucosylation and the successive second C-glucosylation of flavonoids [PMID 28370711]. In addition to its activity against the open circular forms of 2-hydroxyflavanones such as 2-hydroxynaringenin and 2,5,7-trihydroxyflavanone, the enzyme was also active against flavonoids having 2',4',6'-trihydroxyacetophenone-like structures such as phloretin, 2,4,6-trihydroxybenzophenone, 2',4',6'-trihydroxyacetophenone, 2,4,6-trihydroxybenzaldehyde, and maclurin, although with 2',4',6'-trihydroxyacetophenone, 2,4,6-trihydroxybenzaldehyde, and maclurin the enzyme formed only mono-C-glucosides. UDP-xylose could be used as an alternative sugar donor [PMID 28370711]. The enzyme did not act on compounds without the 2',4',6'-trihydroxyacetophenone structure, such as (2S)-naringenin, apigenin, quercetin, isoliquiritigenin, n-propyl gallate, and 2,4'-dihydroxyacetophenone [PMID 28370711].
